Organism: Arabidopsis thaliana
Source: PlantRegMap
Method: promoter motif matches that lie in conserved elements or pass the FunTFBS conservation filter

Targets with a functional binding site (FunTFBS) (88):
GER2, AT1G15530, ERF8, OCT2, WRKY15, IDL1, AT5G05230, DAF1, AT1G69450, AT3G05390, SAP10, AT5G66270, GER1, AT1G23560, LDOX, AT1G11925, AT5G07150, AT3G62220, AT5G20045, GSO1, AT4G20000, AT4G16563, AT3G48570, SPPL4, MIR157c,
AT5G07040, AT5G42440, AT2G01990, AT2G47200, ZIP8, LYK5, AT1G80450, UPS1, HAE, AT2G47210, WOX4, AT1G59970, AT5G54850, HDG7, UREG, WRKY9, AT1G33840, AT3G12020, CAM2, RIN4, ERO1, AT2G44260, PYD2, AT5G17820, SLAH4,
EXO70C1, AT2G45040, OBE1, AT3G03500, AT3G57760, AT1G07476, AT2G17760, AT4G28380, IIL1, AT1G63230, PSY1, mtHsc70-1, AT3G22020, AT2G39518, AT3G50010, AT3G13335, AT1G07473, YSL8, AT1G62320, VSR5, CAM3, RHS19, AT4G12840, AT1G51850, AT1G59960,
CPC, SP1L3, AT3G27110, CERK1, FBW2, AT5G15870, WAVH2, AT3G62120, AT5G54855, AT4G23740, GMD1, AT1G21380, PA200

Targets with a motif in a conserved element (222):
2A6, 3BETAHSD/D1, AAE18, ACA1, AHP5, ALPHA DOX2, AMT1;1, AMY2, AT1G05450, AT1G06135, AT1G09730, AT1G09740, AT1G12760, AT1G12990, AT1G13550, AT1G16100, AT1G17850, AT1G17860, AT1G19380, AT1G23710, AT1G23840, AT1G26690, AT1G26773, AT1G35560, AT1G44160,
AT1G48200, AT1G48640, AT1G49032, AT1G52200, AT1G57700, AT1G59570, AT1G59740, AT1G59910, AT1G64380, AT1G71530, AT1G74780, AT1G76120, AT1G76600, AT1G76970, AT1G77765, AT1G78530, AT1G78830, AT2G13350, AT2G13665, AT2G23200, AT2G23700, AT2G28770, AT2G30300, AT2G32600, AT2G33390,
AT2G33950, AT2G34330, AT2G41120, AT2G43760, AT2G44220, AT2G47630, AT3G01820, AT3G01830, AT3G01920, AT3G03000, AT3G06142, AT3G09430, AT3G09960, AT3G13525, AT3G15518, AT3G22845, AT3G23175, AT3G26440, AT3G26910, AT3G28480, AT3G28670, AT3G29034, AT3G29430, AT3G47380, AT3G47670,
AT3G49130, AT3G49400, AT3G49410, AT3G51360, AT3G53080, AT3G55840, AT3G61200, AT4G01380, AT4G02250, AT4G03260, AT4G13500, AT4G15670, AT4G16710, AT4G17250, AT4G20770, AT4G21140, AT4G22530, AT4G22850, AT4G23610, AT4G27480, AT4G30640, AT4G32870, AT4G38290, AT4G38820, AT4G40011,
AT5G01890, AT5G05330, AT5G07360, AT5G10820, AT5G11850, AT5G11970, AT5G12880, AT5G18210, AT5G23340, AT5G25920, AT5G39020, AT5G41100, AT5G45670, AT5G48370, AT5G52140, AT5G53030, AT5G53050, AT5G53080, AT5G54860, AT5G55131, AT5G57230, AT5G59700, AT5G59990, AT5G61560, AT5G62150,
AT5G62420, AT5G63200, AT5G64830, AT5G67220, ATB' GAMMA, ATL15, ATSYTF, BAK1, CHIA, CK1, CNX5, CPK6, CRK26, CSLB01, CYCD3;3, CYP705A27, CYP705A6, CYP721A1, DUR, EIF4B2, EMB2024, ENGase85A, ENT1, EP3, ERF4,
EXO70C2, EXO70H3, EXO70H4, EXPA8, FBH3, FH8, FRU, GCS1, GLP5, HAP6, HB24, IDD12, IPK2a, IPP2, IRX14-L, LOG4, LUL4, LURP1, LYK4, MED6, MEE16, MEK1, MMD1, MPK2, MSI1,
NAC101, NAK, NGA1, NHL3, NHO1, NHX4, NiaP, NIP5;1, NPR4, P4H5, PCB2, PDE337, pEARLI4, petB, PHF1, PHO2, PIP5K3, PIRL1, PLL2, PLL3, PP2C5, PROT2, psbH, psbN, PUB17,
PUB22, rbcL, RBL6, RBL7, REM1, RLP52, SCRL3, SDR5, SNX2a, SUB, SULTR1;1, SUT2, TAS3, TO1, UTr7, UXS6, VSR6, WAG1, WAKL6, WRKY29, WRKY42, ZIP2

Regulon: WRKY26 targets
Transcription factor gene: AT5G07100
Family: WRKY
Product: WRKY DNA-binding protein 26
